A KEGG organism pathway
Organism: Aquicella siphonis (Prokaryotes > Bacteria > other Gammaproteobacteria > Aquicella)
Derived from the reference map by orthology, which does not show that the pathway is active here.

[Reaction sequence 1 (genes listed for only part of it)]
(1) Acetyl-CoA => Pyruvate. Reaction R01196 or R10866. No gene is listed for this step.
(2) Pyruvate => Phosphoenolpyruvate. ATP + Pyruvate + H2O <=> AMP + Phosphoenolpyruvate + Orthophosphate (R00199, EC 2.7.9.2). Catalysed by pyruvate, water dikinase: ppsA_2 (AQUSIP_25310).
(3) Phosphoenolpyruvate => Oxaloacetate. Reaction R00345. No gene is listed for this step.
(4) Oxaloacetate => (S)-Malate. (S)-Malate + NAD+ <=> Oxaloacetate + NADH + H+ (R00342, EC 1.1.1.37). Catalysed by malate dehydrogenase: mdh (AQUSIP_20570).
(5) (S)-Malate <=> Fumarate. (S)-Malate <=> Fumarate + H2O (R01082, EC 4.2.1.2). Catalysed by fumarate hydratase, class II: fumC (AQUSIP_14020).
(6) Fumarate <=> Succinate. Quinone + Succinate <=> Hydroquinone + Fumarate (R02164, EC 1.3.5.1). Catalysed by succinate dehydrogenase flavoprotein subunit: sdhA (AQUSIP_12440); succinate dehydrogenase iron-sulfur subunit: sdhB (AQUSIP_12430); succinate dehydrogenase cytochrome b subunit: sdhC (AQUSIP_12460); succinate dehydrogenase membrane anchor subunit: sdhD (AQUSIP_12450).
(7) Succinate => Succinyl-CoA. ATP + Succinate + CoA <=> ADP + Orthophosphate + Succinyl-CoA (R00405, EC 6.2.1.5). Catalysed by succinyl-CoA synthetase alpha subunit: sucD (AQUSIP_12390); succinyl-CoA synthetase beta subunit: sucC (AQUSIP_12400).
(8) Succinyl-CoA => 2-Oxoglutarate. Reaction R01197. No gene is listed for this step.
(9) 2-Oxoglutarate => Isocitrate. Isocitrate + NADP+ <=> 2-Oxoglutarate + CO2 + NADPH + H+ (R00267, EC 1.1.1.42). Catalysed by isocitrate dehydrogenase: icd_1 (AQUSIP_14620), icd_2 (AQUSIP_18470).
(10) Isocitrate => cis-Aconitate. Isocitrate <=> cis-Aconitate + H2O (R01900, EC 4.2.1.3). Catalysed by aconitate hydratase: acnA_2 (AQUSIP_23880), dmdA (AQUSIP_06750), acnA_1 (AQUSIP_13570).
(11) cis-Aconitate => Citrate. Citrate <=> cis-Aconitate + H2O (R01325, EC 4.2.1.3). Catalysed by aconitate hydratase: acnA_2, dmdA, acnA_1.
(12) Citrate => (3S)-Citryl-CoA. Reaction R01322. No gene is listed for this step.
(13) (3S)-Citryl-CoA => Oxaloacetate + Acetyl-CoA. Reaction R00354. No gene is listed for this step.

[Further reactions]
- Acetyl-CoA => Malonyl-CoA. ATP + Acetyl-CoA + HCO3- <=> ADP + Orthophosphate + Malonyl-CoA (R00742, EC 6.4.1.2). Catalysed by acetyl-CoA carboxylase, biotin carboxylase subunit: accC (AQUSIP_19940); acetyl-CoA carboxylase carboxyl transferase subunit alpha: accA (AQUSIP_10810); acetyl-CoA carboxylase carboxyl transferase subunit beta: accD (AQUSIP_11580); acetyl-CoA carboxylase biotin carboxyl carrier protein: accB (AQUSIP_19930).
- Acetoacetyl-CoA => Acetyl-CoA. 2 Acetyl-CoA <=> CoA + Acetoacetyl-CoA (R00238, EC 2.3.1.9). Catalysed by acetyl-CoA C-acetyltransferase: thlA_1 (AQUSIP_11830), fadI (AQUSIP_13600), thlA_2 (AQUSIP_26240).
- 10-Formyltetrahydrofolate => 5,10-Methenyltetrahydrofolate. 5,10-Methenyltetrahydrofolate + H2O <=> 10-Formyltetrahydrofolate + H+ (R01655, EC 3.5.4.9). Catalysed by methylenetetrahydrofolate dehydrogenase (NADP+) / methenyltetrahydrofolate cyclohydrolase: folD (AQUSIP_10090).
- 5,10-Methenyltetrahydrofolate => 5,10-Methylenetetrahydrofolate. 5,10-Methylenetetrahydrofolate + NADP+ <=> 5,10-Methenyltetrahydrofolate + NADPH (R01220, EC 1.5.1.5). Catalysed by methylenetetrahydrofolate dehydrogenase (NADP+) / methenyltetrahydrofolate cyclohydrolase: folD.
- 5,10-Methylenetetrahydrofolate => 5-Methyltetrahydrofolate. 5-Methyltetrahydrofolate + NAD+ <=> 5,10-Methylenetetrahydrofolate + NADH + H+ (R07168, EC 1.5.1.54). Catalysed by methylenetetrahydrofolate reductase (NADH): metF (AQUSIP_18080).
- Acetate => Acetyl-CoA. ATP + Acetate + CoA <=> AMP + Diphosphate + Acetyl-CoA (R00235, EC 6.2.1.1). Catalysed by acetyl-CoA synthetase: acs (AQUSIP_22950), acsA (AQUSIP_19300).

This pathway is Carbon fixation pathways in prokaryotes - Aquicella siphonis.
KEGG pathway asip00720
Class: Metabolism > Energy metabolism
